Pathway: Arginine biosynthesis - Acidisarcina polymorpha
KEGG pathway abas00220
Organism: Acidisarcina polymorpha (Prokaryotes > Bacteria > Acidobacteriota > Acidisarcina)
Genes are placed on KEGG's reference pathway by orthology. The organism may not use every step.
Class: Metabolism > Amino acid metabolism

## Ornithine biosynthesis, glutamate => ornithine (module M00028, complete in this genome)
1. L-Glutamate => N-Acetyl-L-glutamate. Acetyl-CoA + L-Glutamate <=> CoA + N-Acetyl-L-glutamate (R00259, EC 2.3.1.1). Catalysed by amino-acid N-acetyltransferase: ACPOL_5598; glutamate N-acetyltransferase / amino-acid N-acetyltransferase: ACPOL_6036.
2. N-Acetyl-L-glutamate => N-Acetyl-L-glutamate 5-phosphate. ATP + N-Acetyl-L-glutamate <=> ADP + N-Acetyl-L-glutamate 5-phosphate (R02649, EC 2.7.2.8). Catalysed by acetylglutamate kinase: ACPOL_5603.
3. N-Acetyl-L-glutamate 5-phosphate => N-Acetyl-L-glutamate 5-semialdehyde. N-Acetyl-L-glutamate 5-semialdehyde + Orthophosphate + NADP+ <=> N-Acetyl-L-glutamate 5-phosphate + NADPH + H+ (R03443, EC 1.2.1.38). Catalysed by N-acetyl-gamma-glutamyl-phosphate reductase: ACPOL_5604.
4. N-Acetyl-L-glutamate 5-semialdehyde => N-Acetylornithine. N-Acetylornithine + 2-Oxoglutarate <=> N-Acetyl-L-glutamate 5-semialdehyde + L-Glutamate (R02283, EC 2.6.1.11). Catalysed by acetylornithine/N-succinyldiaminopimelate aminotransferase: ACPOL_5602.
5. N-Acetylornithine => L-Ornithine. N-Acetylornithine + H2O <=> Acetate + L-Ornithine (R00669, EC 3.5.1.16). Catalysed by acetylornithine deacetylase: ACPOL_6007, ACPOL_2449. Alternatively: N-Acetylornithine + L-Glutamate <=> L-Ornithine + N-Acetyl-L-glutamate (R02282, EC 2.3.1.35). Catalysed by glutamate N-acetyltransferase / amino-acid N-acetyltransferase: ACPOL_6036.

## Arginine biosynthesis, ornithine => arginine (module M00844, complete in this genome)
1. Carbamoyl phosphate + L-Ornithine => L-Citrulline. Carbamoyl phosphate + L-Ornithine <=> Orthophosphate + L-Citrulline (R01398, EC 2.1.3.3). Catalysed by ornithine carbamoyltransferase: ACPOL_5601.
2. L-Citrulline + L-Aspartate => N-(L-Arginino)succinate. ATP + L-Citrulline + L-Aspartate <=> AMP + Diphosphate + N-(L-Arginino)succinate (R01954, EC 6.3.4.5). Catalysed by argininosuccinate synthase: ACPOL_5600.
3. N-(L-Arginino)succinate => L-Arginine + Fumarate. N-(L-Arginino)succinate <=> Fumarate + L-Arginine (R01086, EC 4.3.2.1). Catalysed by argininosuccinate lyase: ACPOL_5599.

## Ornithine-ammonia cycle (module M00978, partly present)
1. Ammonia => L-Glutamine. ATP + L-Glutamate + Ammonia <=> ADP + Orthophosphate + L-Glutamine (R00253, EC 6.3.1.2). Catalysed by glutamine synthetase: ACPOL_3205.
2. L-Glutamine => Carbamoyl phosphate. 2 ATP + L-Glutamine + HCO3- + H2O <=> 2 ADP + Orthophosphate + L-Glutamate + Carbamoyl phosphate (R00575, EC 6.3.5.5). Catalysed by carbamoyl-phosphate synthase large subunit: ACPOL_6666; carbamoyl-phosphate synthase small subunit: ACPOL_6668.
3. Carbamoyl phosphate => L-Citrulline. Reaction R01398 (ACPOL_5601), as in step 1 of module M00844.
4. L-Citrulline => N-(L-Arginino)succinate. Reaction R01954 (ACPOL_5600), as in step 2 of module M00844.
5. N-(L-Arginino)succinate => L-Arginine. Reaction R01086 (ACPOL_5599), as in step 3 of module M00844.
6. L-Arginine => CO2 + Ammonia. Reaction R13308. No gene is listed for this step.

## Further reactions
- N-Acetyl-L-citrulline => L-Citrulline. N-Acetyl-L-citrulline + H2O <=> Acetate + L-Citrulline (R09107, EC 3.5.1.16). Catalysed by acetylornithine deacetylase: ACPOL_6007, ACPOL_2449.
- L-Glutamate <=> Ammonia. L-Glutamate + NAD+ + H2O <=> 2-Oxoglutarate + Ammonia + NADH + H+ (R00243, EC 1.4.1.3). Catalysed by glutamate dehydrogenase (NAD(P)+): ACPOL_5264.
- L-Glutamate <=> Ammonia. L-Glutamate + NADP+ + H2O <=> 2-Oxoglutarate + Ammonia + NADPH + H+ (R00248, EC 1.4.1.3). Catalysed by glutamate dehydrogenase (NAD(P)+): ACPOL_5264.
- L-Glutamine => Ammonia. L-Glutamine + H2O <=> L-Glutamate + Ammonia (R00256, EC 3.5.1.2, 6.3.5.5). Catalysed by carbamoyl-phosphate synthase large subunit: ACPOL_6666; carbamoyl-phosphate synthase small subunit: ACPOL_6668; phosphoribosylformylglycinamidine synthase subunit PurQ / glutaminase: ACPOL_1053.
- 2-Oxoglutarate => L-Glutamate. L-Alanine + 2-Oxoglutarate <=> Pyruvate + L-Glutamate (R00258, EC 2.6.1.2). Catalysed by alanine-synthesizing transaminase: ACPOL_0033.
- 2-Oxoglutarate => L-Glutamate. L-Aspartate + 2-Oxoglutarate <=> Oxaloacetate + L-Glutamate (R00355, EC 2.6.1.1). Catalysed by aspartate aminotransferase: ACPOL_6121, ACPOL_1072.

## Other genes on the map
- ACPOL_0172: hypothetical protein [K05826]

## Modules complete in this genome
- Ornithine biosynthesis, glutamate => ornithine (M00028)
- Arginine biosynthesis, ornithine => arginine (M00844)
